Aromatic amino acid biosynthesis in Salinicola tamaricis F01

Genome GCF_003006155.1 (Gammaproteobacteria); 14 of 23 orthologous groups present.

- AroG1, 3-deoxy-D-arabino-heptulosonate 7-phosphate (DAHP) synthase (COG0722; EC 2.5.1.54): CN538_RS11100 (WP_106419462.1, 354 aa), CN538_RS17925 (WP_106420313.1, 360 aa)
- AroB, 3-dehydroquinate synthetase (COG0337; EC 4.2.3.4): CN538_RS02080 (WP_207233595.1, 408 aa), CN538_RS11305 (WP_106419486.1, 370 aa)
- AroE, Shikimate 5-dehydrogenase (COG0169; EC 1.1.1.25): CN538_RS04115 (WP_106418642.1, 288 aa), CN538_RS13120 (WP_106419720.1, 270 aa)
- AroK, Shikimate kinase (COG0703; EC 2.7.1.71): CN538_RS11300 (WP_106419485.1, 184 aa)
- AroA, 5-enolpyruvylshikimate-3-phosphate synthase (COG0128; EC 2.5.1.19): CN538_RS19230 (WP_106420465.1, 741 aa)
- PheA, Chorismate mutase (COG1605; EC 5.4.99.5): CN538_RS19235 (WP_106420466.1, 366 aa)
- PheA2, Prephenate dehydratase (COG0077; EC 4.2.1.51): CN538_RS19235 (WP_106420466.1, 366 aa)
- TyrA, Prephenate dehydrogenase (COG0287; EC 1.3.1.12): CN538_RS19230 (WP_106420465.1, 741 aa)
- PabA, Anthranilate/para-aminobenzoate synthase component II (glutamine amidotransferase) (COG0512): CN538_RS00410 (WP_207233723.1, 203 aa)
- TrpD, Anthranilate phosphoribosyltransferase glycosyltransferase domain (COG0547; EC 2.4.2.18): CN538_RS00405 (WP_106418180.1, 339 aa)
- TrpF, Phosphoribosylanthranilate isomerase (COG0135; EC 5.3.1.24): CN538_RS14970 (WP_106419953.1, 221 aa)
- TrpC, Indole-3-glycerol phosphate synthase (COG0134; EC 4.1.1.48): CN538_RS00400 (WP_106418179.1, 270 aa)
- TrpA, Tryptophan synthase alpha chain (COG0159; EC 4.2.1.20): CN538_RS07630 (WP_106419048.1, 276 aa), CN538_RS14980 (WP_106419955.1, 275 aa)
- TrpB, Tryptophan synthase beta chain (COG0133; EC 4.2.1.20): CN538_RS07635 (WP_106419049.1, 402 aa), CN538_RS14975 (WP_106419954.1, 423 aa)
Not found in this genome: AroGA (COG2876), AroG2 (COG3200), AroD (COG0710), AroQ (COG0757), AroK2 (COG1685), AroC (COG0082), AroH (COG4401), TrpE (COG0147), TrpB2 (COG1350)
